A KEGG organism pathway
Organism: Azospirillum argentinense (Prokaryotes > Bacteria > Alphaproteobacteria > Azospirillum)
The steps and any description are KEGG's general ones. This genome's genes are matched to them by orthology.

Reactions:
  4-Maleylacetoacetate <=> 4-Fumarylacetoacetate (R03181, EC 5.2.1.2). Catalysed by maleylacetoacetate isomerase: maiA (D3093_30850).
  Acrylamide => Acrylic acid. Acrylic acid + Ammonia <=> Acrylamide + H2O (R05551, EC 3.5.1.4). Catalysed by amidase: D3093_12080, D3093_17525, D3093_26530, D3093_29455, D3093_24565.
  2-Phenylacetamide => Phenylacetic acid. 2-Phenylacetamide + H2O <=> Phenylacetic acid + Ammonia (R02540, EC 3.5.1.4). Catalysed by amidase: D3093_12080, D3093_17525, D3093_26530, D3093_29455, D3093_24565.
  Phenylacetonitrile => Phenylacetic acid. Phenylacetonitrile + 2 H2O <=> Phenylacetic acid + Ammonia (R07855, EC 3.5.5.1). Catalysed by nitrilase: D3093_30760.

Name of this pathway: Styrene degradation - Azospirillum argentinense
KEGG pathway aare00643
Class: Metabolism > Xenobiotics biodegradation and metabolism
